CRISPR-Cas system in Parvularcula bermudensis HTCC2503

Genome GCF_000152825.2 (Alphaproteobacteria); 7 of 46 orthologous groups present.

- Cas3, CRISPR-Cas type I system-associated endonuclease/helicase Cas3 (COG1203): PB2503_RS07165 (WP_013300570.1, 782 aa)
- Cas2, CRISPR/Cas system-associated endoribonuclease Cas2 (COG1343): PB2503_RS07135 (WP_013300564.1, 94 aa)
- Cas4, CRISPR/Cas system-associated exonuclease Cas4, RecB family (COG1468): PB2503_RS07145 (WP_013300566.1, 210 aa)
- Cas1, CRISPR-Cas system-associated integrase Cas1 (COG1518): PB2503_RS07140 (WP_013300565.1, 346 aa)
- Csa3, CRISPR-associated protein Csa3, CARF domain (COG3415): PB2503_RS13510 (WP_148235303.1, 137 aa), PB2503_RS14390 (WP_238525768.1, 317 aa)
- Cas7, CRISPR-Cas system type I effector complex subunit Cas7,  RAMP superfamily (COG3649): PB2503_RS07150 (WP_013300567.1, 304 aa)
- Cas8c, CRISPR-Cas system type I-C effector complex large subunit Cas8c (COG5941): PB2503_RS07155 (WP_013300568.1, 603 aa)
Not found in this genome: Csm5 (COG1332), Cmr4 (COG1336), Csm3 (COG1337), Cas10 (COG1353), Cmr1 (COG1367), Csm2 (COG1421), Csx1 (COG1517), Csm4 (COG1567), Cas6 (COG1583), Cmr6 (COG1604), Cas5 (COG1688), Cmr3 (COG1769), Cas7 (COG1857), Cas3 (COG2254), Cmr5 (COG3337), Cas9 (COG3513), Csm6 (COG4006), Cas4 (COG4343), Cas6a (COG5551), Cas10d (COG5930), Cas12a (COG5931), Cas3f (COG5932), Cas5f (COG5933), Cas6e (COG5934), Cas6f (COG5935), Cas7f (COG5936), Cas8a4 (COG5937), Cas8b1 (COG5938), Cas8b2 (COG5939), Cas8b3 (COG5940), Cas8e (COG5942), Cas8f (COG5943), Cas8g1 (COG5944), Csb1gr7 (COG5945), Csb5gr5 (COG5946), Csc1gr5 (COG5947), Csc2gr7 (COG5948), Cse2gr11 (COG5949), Csx10gr5 (COG5950)
